EMBL GEMs Acidovorax konjaci DSM 7481: Transport, extracellular
Organism: Acidovorax konjaci DSM 7481
32 reactions and 19 genes.
The model file names no subsystems; reactions are grouped by the subsystem or pathway that their identifiers have in BiGG, VMH, KEGG or MetaCyc, so a group may be only a fragment of its pathway.

1. Acetaldehyde reversible transport
   Acetaldehyde [extracellular space] <-> Acetaldehyde [cytosol]
   Genes: none (spontaneous)

2. 2 oxoglutarate reversible transport via symport
   2-Oxoglutarate [extracellular space] + H+ [extracellular space] <-> 2-Oxoglutarate [cytosol] + H+ [cytosol]
   Genes: WP_092957095.1

3. L alanine reversible transport via proton symport
   L-Alanine [extracellular space] + H+ [extracellular space] <-> L-Alanine [cytosol] + H+ [cytosol]
   Genes: WP_092957477.1

4. ARGtiDF
   L-Arginine [extracellular space] <-> L-Arginine [cytosol]
   Genes: WP_092957864.1

5. Aspartate transport via proton symport (2 H)
   L-Aspartate [extracellular space] + 2 H+ [extracellular space] -> L-Aspartate [cytosol] + 2 H+ [cytosol]
   Genes: WP_092955428.1

6. Benzoate transport (diffusion)
   Benzoate [extracellular space] <-> Benzoate [cytosol]
   Genes: none (spontaneous)

7. Lysine/Cadaverine antiporter
   1,5-Diaminopentane [cytosol] + H+ [extracellular space] + L-Lysine [extracellular space] -> H+ [cytosol] + L-Lysine [cytosol] + 1,5-Diaminopentane [extracellular space]

8. LYStiDF
   L-Lysine [extracellular space] <-> L-Lysine [cytosol]
   Genes: WP_092957864.1

9. CO2 transporter via diffusion
   CO2 [extracellular space] <-> CO2 [cytosol]
   Genes: none (spontaneous)

10. D lactate transport via proton symport
   H+ [extracellular space] + D-Lactate [extracellular space] <-> H+ [cytosol] + D-Lactate [cytosol]
   Genes: WP_092955273.1 or WP_092955484.1

11. Ethanolamine transport via diffusion  extracellular
   Ethanolamine [extracellular space] <-> Ethanolamine [cytosol]

12. Fumarate transport via proton symport (2 H)
   Fumarate [extracellular space] + 2 H+ [extracellular space] -> Fumarate [cytosol] + 2 H+ [cytosol]
   Genes: WP_092955428.1

13. Glycolate transport via proton symport, reversible
   Glycolate [extracellular space] + H+ [extracellular space] <-> Glycolate [cytosol] + H+ [cytosol]
   Genes: WP_092955273.1 or WP_092955484.1

14. Glycine reversible transport via proton symport
   Glycine [extracellular space] + H+ [extracellular space] <-> Glycine [cytosol] + H+ [cytosol]
   Genes: WP_092957477.1

15. H2O transport via diffusion
   H2O [extracellular space] <-> H2O [cytosol]
   Genes: none (spontaneous)

16. H2St
   Hydrogen sulfide [extracellular space] <-> Hydrogen sulfide [cytosol]
   Genes: none (spontaneous)

17. Potassium reversible transport  via proton symport
   H+ [extracellular space] + Potassium [extracellular space] -> H+ [cytosol] + Potassium [cytosol]
   Genes: WP_092953352.1

18. L lactate reversible transport via proton symport
   H+ [extracellular space] + L-Lactate [extracellular space] <-> H+ [cytosol] + L-Lactate [cytosol]
   Genes: WP_092950464.1 or WP_092955273.1 or WP_092955484.1

19. Malate transport via proton symport (2 H)
   2 H+ [extracellular space] + L-Malate [extracellular space] -> 2 H+ [cytosol] + L-Malate [cytosol]
   Genes: WP_092955428.1

20. Sodium proton antiporter  HNA is 11
   Sodium [cytosol] + H+ [extracellular space] -> H+ [cytosol] + Sodium [extracellular space]
   Genes: WP_092950553.1 or WP_092950554.1 or WP_092950555.1 or WP_092950557.1

21. Ammonia reversible transport
   Ammonium [extracellular space] <-> Ammonium [cytosol]
   Genes: WP_092951360.1 (can also be spontaneous)

22. O2 transport  diffusion
   O2 [extracellular space] <-> O2 [cytosol]
   Genes: none (spontaneous)

23. Ornithine transport via diffusion
   Ornithine [extracellular space] <-> Ornithine [cytosol]
   Genes: WP_092957864.1

24. Phosphate reversible transport via symport
   H+ [extracellular space] + Phosphate [extracellular space] <-> H+ [cytosol] + Phosphate [cytosol]
   Genes: WP_092954810.1

25. Pantothenate sodium symporter
   Sodium [extracellular space] + (R)-Pantothenate [extracellular space] <-> Sodium [cytosol] + (R)-Pantothenate [cytosol]
   Genes: WP_092957262.1

26. L proline reversible transport via proton symport
   H+ [extracellular space] + L-Proline [extracellular space] <-> H+ [cytosol] + L-Proline [cytosol]
   Genes: WP_092952920.1

27. Pyruvate transport in via proton symport
   H+ [extracellular space] + Pyruvate [extracellular space] <-> H+ [cytosol] + Pyruvate [cytosol]
   Genes: WP_092950464.1

28. Spermidine transport out via proton antiport
   Spermidine [cytosol] + H+ [extracellular space] -> H+ [cytosol] + Spermidine [extracellular space]
   Genes: WP_092955407.1

29. Xanthosine transport in via proton symport
   H+ [extracellular space] + Xanthosine [extracellular space] <-> H+ [cytosol] + Xanthosine [cytosol]

30. Citrate transport via succinate antiport
   Succinate [cytosol] + Citrate [extracellular space] -> Citrate [cytosol] + Succinate [extracellular space]
   Genes: WP_092951276.1

31. Succinate transport via proton symport (2 H)
   2 H+ [extracellular space] + Succinate [extracellular space] -> 2 H+ [cytosol] + Succinate [cytosol]
   Genes: WP_092955428.1

32. Succinate transport via proton symport
   H+ [extracellular space] + Succinate [extracellular space] <-> H+ [cytosol] + Succinate [cytosol]
   Genes: WP_092948787.1

Genes: WP_092957095.1, WP_092957477.1, WP_092957864.1, WP_092955428.1, WP_092951276.1, WP_092955273.1, WP_092955484.1, WP_092953352.1, WP_092950464.1, WP_092950553.1, WP_092950554.1, WP_092950555.1, WP_092950557.1, WP_092951360.1, WP_092954810.1, WP_092957262.1, WP_092952920.1, WP_092955407.1, WP_092948787.1